Pathway: Butanoate metabolism - Zygosaccharomyces rouxii
KEGG pathway zro00650
Organism: Zygosaccharomyces rouxii (Eukaryotes > Fungi > Ascomycetes > Saccharomycetes)
Projected from a reference pathway through KEGG orthologs, so not all of it need apply to this organism.
Class: Metabolism > Carbohydrate metabolism

[GABA (gamma-Aminobutyrate) shunt (module M00027, complete in this genome)]
1) L-Glutamate => 4-Aminobutanoate. L-Glutamate <=> 4-Aminobutanoate + CO2 (R00261, EC 4.1.1.15). Catalysed by glutamate decarboxylase: ZYRO0F12826g.
2) 4-Aminobutanoate <=> Succinate semialdehyde. 4-Aminobutanoate + 2-Oxoglutarate <=> Succinate semialdehyde + L-Glutamate (R01648, EC 2.6.1.19). Catalysed by 4-aminobutyrate aminotransferase / (S)-3-amino-2-methylpropionate transaminase: ZYRO0A11990g.
3) Succinate semialdehyde => Succinate. Succinate semialdehyde + NAD+ + H2O <=> Succinate + NADH + H+ (R00713, EC 1.2.1.16). Catalysed by succinate-semialdehyde dehydrogenase / glutarate-semialdehyde dehydrogenase: ZYRO0A04686g, ZYRO0G08932g. Alternatively: Succinate semialdehyde + NADP+ + H2O <=> Succinate + NADPH + H+ (R00714, EC 1.2.1.16, 1.2.1.79). Catalysed by succinate-semialdehyde dehydrogenase / glutarate-semialdehyde dehydrogenase: ZYRO0A04686g, ZYRO0G08932g.

[Further reactions]
Acetyl-CoA <=> Acetoacetyl-CoA. 2 Acetyl-CoA <=> CoA + Acetoacetyl-CoA (R00238, EC 2.3.1.9). Catalysed by acetyl-CoA C-acetyltransferase: ZYRO0A02728g.
Acetoacetyl-CoA + Acetyl-CoA => (S)-3-Hydroxy-3-methylglutaryl-CoA. (S)-3-Hydroxy-3-methylglutaryl-CoA + CoA <=> Acetyl-CoA + H2O + Acetoacetyl-CoA (R01978, EC 2.3.3.10). Catalysed by hydroxymethylglutaryl-CoA synthase: ZYRO0A00770g.
Pyruvate => (S)-2-Acetolactate. (S)-2-Acetolactate + CO2 <=> 2 Pyruvate (R00226, EC 2.2.1.6). Catalysed by acetolactate synthase I/II/III large subunit: ZYRO0G19954g; acetolactate synthase I/III small subunit: ZYRO0E04994g.
2-Oxoglutarate => 2-Hydroxyglutarate. 2-Hydroxyglutarate + FAD <=> 2-Oxoglutarate + FADH2 (R03534, EC 1.1.99.2). Catalysed by 2-hydroxyglutarate dehydrogenase: ZYRO0A07084g.

[Compounds on the reference map, across all species]
Pyruvate; Acetyl-CoA; L-Glutamate; 2-Oxoglutarate; Succinate; Succinyl-CoA; Fumarate; Methanol; Butanoyl-CoA; Acetoacetate; Acetone; Succinate semialdehyde; Butanoic acid; Acetoacetyl-CoA; 4-Aminobutanoate; (S)-3-Hydroxy-3-methylglutaryl-CoA; (R)-Malate; Diacetyl; (R)-Acetoin; Crotonoyl-CoA; 4-Hydroxybutanoic acid; (R)-3-Hydroxybutanoate; (S)-3-Hydroxybutanoyl-CoA; Maleic acid; Butanal; (S)-Acetoin; Propan-2-ol; Vinylacetyl-CoA; Glutaconyl-1-CoA; Butanoylphosphate; 2-Hydroxyglutarate; (R,R)-Butane-2,3-diol; (S,S)-Butane-2,3-diol; 2-Hydroxyglutaryl-CoA; (R)-3-Hydroxybutanoyl-CoA; (R)-3-((R)-3-Hydroxybutanoyloxy)butanoate; (S)-2-Acetolactate; 1-Butanol; Poly-beta-hydroxybutyrate; 3-Butynoate; 3-Butyn-1-al; 3-Butyn-1-ol; 4-Hydroxybutyryl-CoA; Methyl acetate; meso-2,3-Butanediol; Propane; Butane

[Modules complete in this genome]
GABA (gamma-Aminobutyrate) shunt (M00027)

[Related pathways]
Glycolysis / Gluconeogenesis; Citrate cycle (TCA cycle); Alanine, aspartate and glutamate metabolism; Arginine and proline metabolism; Pyruvate metabolism; Vitamin B6 metabolism
